MapMan bin: Protein modification > cysteine disulfide formation > endoplasmic reticulum > protein disulfide isomerase (PDI-M)
Species: Brassica oleracea
Database: MapMan bin assignment (PLAZA 5.0)
Identifier: 18.12.1.2
Parent bin: Protein modification > cysteine disulfide formation > endoplasmic reticulum

Genes assigned to this bin (2):
- BolC4t23214H
- BolC5t29097H
